Organism: Homo sapiens

Predicted complexes listed under this subunit:
- PEX14, PEX5, [this subunit], ARF1, TUBB2A, NPTN [Compleat, NetworkBlast]
- PEX7, PEX14, PEX5, [this subunit], ECH1, TUBB2A [Compleat, NetworkBlast]
- NUDT19, PAX3, RAB14, [this subunit], TUBB2A, ATP6V1D [Compleat, NetworkBlast]
- PEX14, PEX5, [this subunit], RAB11A, ARF1, GPS2, TUBB2A, WDR44, H1-10, PHB2 [Compleat, NetworkBlast]

Subunit: RPS15A